Organism: Trochodendron aralioides
Source: MapMan bin assignment (PLAZA 5.0)

Genes assigned to this bin (1):
- TAR623G0074

MapMan bin: Lipid metabolism > phytosterol biosynthesis > plant sterol pathway > sterol delta14 reductase
Identifier: 5.5.1.3
Parent bin: Lipid metabolism > phytosterol biosynthesis > plant sterol pathway
